Transport, Outer Membrane in Listeria floridensis FSL S10 1187
Subsystem of EMBL GEMs Listeria floridensis FSL S10 1187, a genome-scale metabolic model of Listeria floridensis FSL S10 1187. It holds 5 reactions and 1 gene.
The model file names no subsystems; reactions are grouped by the subsystem or pathway that their identifiers have in BiGG, VMH, KEGG or MetaCyc, so a group may be only a fragment of its pathway.

reaction | equation | compartment | EC | gene rule | PMID
Catechol transport via diffusion  extracellular to periplasm | Catechol [extracellular space] ⇌ Catechol [periplasm] | several | - | - | -
Fatty acid (dodecanoate) transport via facilitated irreversible diffusion (extracellular to periplasm) | Dodecanoate (n-C12:0) [extracellular space] → Dodecanoate (n-C12:0) [periplasm] | several | - | - | -
4-hydroxyphenylacetate transport via diffusion (extracellular to periplasm) | 4-Hydroxyphenylacetate [extracellular space] ⇌ 4-Hydroxyphenylacetate [periplasm] | several | - | WP_036097690.1 | -
Protoheme transport irreversible out via diffusion (periplasm to extracellular) | Protoheme [periplasm] → Protoheme [extracellular space] | several | - | - | -
Uridine transport via diffusion (extracellular to periplasm) | Uridine [extracellular space] ⇌ Uridine [periplasm] | several | - | - | -